# Valine, leucine and isoleucine biosynthesis - Dokdonia donghaensis
KEGG pathway ddo00290
Organism: Dokdonia donghaensis (Prokaryotes > Bacteria > Bacteroidota > Dokdonia)
Genes are placed on KEGG's reference pathway by orthology. The organism may not use every step.
Class: Metabolism > Amino acid metabolism

## Valine/isoleucine biosynthesis, pyruvate => valine / 2-oxobutanoate => isoleucine (module M00019, complete in this genome)
(1) Pyruvate => (S)-2-Acetolactate. (S)-2-Acetolactate + CO2 <=> 2 Pyruvate (R00226, EC 2.2.1.6). Catalysed by acetolactate synthase I/II/III large subunit: ilvB (I597_2653); acetolactate synthase I/III small subunit: ilvH (I597_2652).
(2) (S)-2-Acetolactate <=> 3-Hydroxy-3-methyl-2-oxobutanoic acid (R05071, EC 1.1.1.86). Catalysed by ketol-acid reductoisomerase: ilvC (I597_2651).
(3) 3-Hydroxy-3-methyl-2-oxobutanoic acid <=> (R)-2,3-Dihydroxy-3-methylbutanoate. (R)-2,3-Dihydroxy-3-methylbutanoate + NADP+ <=> 3-Hydroxy-3-methyl-2-oxobutanoic acid + NADPH + H+ (R04440, EC 1.1.1.86). Catalysed by ketol-acid reductoisomerase: ilvC.
  Alternative to steps 2-3: (S)-2-Acetolactate => (R)-2,3-Dihydroxy-3-methylbutanoate. (R)-2,3-Dihydroxy-3-methylbutanoate + NADP+ <=> (S)-2-Acetolactate + NADPH + H+ (R04439, EC 1.1.1.86). Catalysed by ketol-acid reductoisomerase: ilvC.
(4) (R)-2,3-Dihydroxy-3-methylbutanoate => 3-Methyl-2-oxobutanoic acid. (R)-2,3-Dihydroxy-3-methylbutanoate <=> 3-Methyl-2-oxobutanoic acid + H2O (R04441, EC 4.2.1.9). Catalysed by dihydroxy-acid dehydratase: ilvD (I597_2654).
(5) 3-Methyl-2-oxobutanoic acid => L-Valine. L-Valine + 2-Oxoglutarate <=> 3-Methyl-2-oxobutanoic acid + L-Glutamate (R01214, EC 2.6.1.42). Catalysed by branched-chain amino acid aminotransferase: ilvE (I597_0190), ilvK (I597_1120), dat (I597_2641).
(6) New starting compound: 2-Oxobutanoate => (S)-2-Aceto-2-hydroxybutanoate. Pyruvate + 2-Oxobutanoate <=> (S)-2-Aceto-2-hydroxybutanoate + CO2 (R08648, EC 2.2.1.6). Catalysed by acetolactate synthase I/II/III large subunit: ilvB; acetolactate synthase I/III small subunit: ilvH.
(7) (S)-2-Aceto-2-hydroxybutanoate <=> (R)-3-Hydroxy-3-methyl-2-oxopentanoate (R05069, EC 1.1.1.86). Catalysed by ketol-acid reductoisomerase: ilvC.
(8) (R)-3-Hydroxy-3-methyl-2-oxopentanoate <=> (R)-2,3-Dihydroxy-3-methylpentanoate. (R)-2,3-Dihydroxy-3-methylpentanoate + NADP+ <=> (R)-3-Hydroxy-3-methyl-2-oxopentanoate + NADPH + H+ (R05068, EC 1.1.1.86). Catalysed by ketol-acid reductoisomerase: ilvC.
(9) (R)-2,3-Dihydroxy-3-methylpentanoate => (S)-3-Methyl-2-oxopentanoic acid. (R)-2,3-Dihydroxy-3-methylpentanoate <=> (S)-3-Methyl-2-oxopentanoic acid + H2O (R05070, EC 4.2.1.9). Catalysed by dihydroxy-acid dehydratase: ilvD.
(10) (S)-3-Methyl-2-oxopentanoic acid => L-Isoleucine. L-Isoleucine + 2-Oxoglutarate <=> (S)-3-Methyl-2-oxopentanoic acid + L-Glutamate (R02199, EC 2.6.1.42). Catalysed by branched-chain amino acid aminotransferase: ilvE, ilvK, dat.

## Leucine biosynthesis, 2-oxoisovalerate => 2-oxoisocaproate (module M00432, complete in this genome)
(1) 3-Methyl-2-oxobutanoic acid + Acetyl-CoA => alpha-Isopropylmalate. alpha-Isopropylmalate + CoA <=> Acetyl-CoA + 3-Methyl-2-oxobutanoic acid + H2O (R01213, EC 2.3.3.13). Catalysed by 2-isopropylmalate synthase: leuA (I597_1169).
(2) alpha-Isopropylmalate <=> (2R,3S)-3-Isopropylmalate. alpha-Isopropylmalate <=> 2-Isopropylmaleate + H2O (R03968, EC 4.2.1.33). Catalysed by 3-isopropylmalate/(R)-2-methylmalate dehydratase large subunit: leuC (I597_1168); 3-isopropylmalate/(R)-2-methylmalate dehydratase small subunit: leuD (I597_1167). Then: (2R,3S)-3-Isopropylmalate <=> 2-Isopropylmaleate + H2O (R04001, EC 4.2.1.33). Catalysed by 3-isopropylmalate/(R)-2-methylmalate dehydratase large subunit: leuC; 3-isopropylmalate/(R)-2-methylmalate dehydratase small subunit: leuD.
(3) (2R,3S)-3-Isopropylmalate => 4-Methyl-2-oxopentanoate. (2R,3S)-3-Isopropylmalate + NAD+ <=> (2S)-2-Isopropyl-3-oxosuccinate + NADH + H+ (R04426, EC 1.1.1.85). Catalysed by 3-isopropylmalate dehydrogenase: leuB (I597_1166). Then: 4-Methyl-2-oxopentanoate + CO2 <=> (2S)-2-Isopropyl-3-oxosuccinate (R01652). Non-enzymatic.

## Isoleucine biosynthesis, pyruvate => 2-oxobutanoate (module M00535, partly present)
(1) Pyruvate => (R)-2-Methylmalate. Reaction R07399. No gene is listed for this step.
(2) (R)-2-Methylmalate => 2-Methylmaleate. (R)-2-Methylmalate <=> 2-Methylmaleate + H2O (R03896, EC 4.2.1.35). Catalysed by 3-isopropylmalate/(R)-2-methylmalate dehydratase large subunit: leuC; 3-isopropylmalate/(R)-2-methylmalate dehydratase small subunit: leuD.
(3) 2-Methylmaleate => D-erythro-3-Methylmalate. 2-Methylmaleate + H2O <=> D-erythro-3-Methylmalate (R03898, EC 4.2.1.35). Catalysed by 3-isopropylmalate/(R)-2-methylmalate dehydratase large subunit: leuC; 3-isopropylmalate/(R)-2-methylmalate dehydratase small subunit: leuD.
(4) D-erythro-3-Methylmalate => 2-Oxobutanoate. 2-Oxobutanoate + CO2 + NADH + H+ <=> D-erythro-3-Methylmalate + NAD+ (R00994, EC 1.1.1.85). Catalysed by 3-isopropylmalate dehydrogenase: leuB.

## Further reactions
  L-Threonine => 2-Oxobutanoate. L-Threonine <=> 2-Oxobutanoate + Ammonia (R00996, EC 4.3.1.19). Catalysed by threonine dehydratase: tdcB (I597_2650).
  L-Leucine <=> 4-Methyl-2-oxopentanoate. L-Leucine + 2-Oxoglutarate <=> 4-Methyl-2-oxopentanoate + L-Glutamate (R01090, EC 2.6.1.42). Catalysed by branched-chain amino acid aminotransferase: ilvE, ilvK, dat.

## Modules complete in this genome
  Valine/isoleucine biosynthesis, pyruvate => valine / 2-oxobutanoate => isoleucine (M00019)
  Isoleucine biosynthesis, threonine => 2-oxobutanoate => isoleucine (M00570)
  Leucine biosynthesis, 2-oxoisovalerate => 2-oxoisocaproate (M00432)
